Pathway: Lysine biosynthesis - Hydrocarboniclastica marina
KEGG pathway hmi00300
Organism: Hydrocarboniclastica marina (Prokaryotes > Bacteria > other Gammaproteobacteria > Hydrocarboniclastica)
Derived from the reference map by orthology, which does not show that the pathway is active here.
Class: Metabolism > Amino acid metabolism

Lysine biosynthesis, succinyl-DAP pathway, aspartate => lysine (module M00016, complete in this genome)
1. L-Aspartate => 4-Phospho-L-aspartate. ATP + L-Aspartate <=> ADP + 4-Phospho-L-aspartate (R00480, EC 2.7.2.4). Catalysed by aspartate kinase: soil367_00485, soil367_10535.
2. 4-Phospho-L-aspartate => L-Aspartate 4-semialdehyde. L-Aspartate 4-semialdehyde + Orthophosphate + NADP+ <=> 4-Phospho-L-aspartate + NADPH + H+ (R02291, EC 1.2.1.11). Catalysed by aspartate-semialdehyde dehydrogenase: asd (soil367_09865).
3. L-Aspartate 4-semialdehyde => (2S,4S)-4-Hydroxy-2,3,4,5-tetrahydrodipicolinate. L-Aspartate 4-semialdehyde + Pyruvate <=> (2S,4S)-4-Hydroxy-2,3,4,5-tetrahydrodipicolinate + H2O (R10147, EC 4.3.3.7). Catalysed by 4-hydroxy-tetrahydrodipicolinate synthase: soil367_07790.
4. (2S,4S)-4-Hydroxy-2,3,4,5-tetrahydrodipicolinate => 2,3,4,5-Tetrahydrodipicolinate. 2,3,4,5-Tetrahydrodipicolinate + NAD+ + H2O <=> (2S,4S)-4-Hydroxy-2,3,4,5-tetrahydrodipicolinate + NADH + H+ (R04198, EC 1.17.1.8). Catalysed by 4-hydroxy-tetrahydrodipicolinate reductase: soil367_13705. Alternatively: 2,3,4,5-Tetrahydrodipicolinate + NADP+ + H2O <=> (2S,4S)-4-Hydroxy-2,3,4,5-tetrahydrodipicolinate + NADPH + H+ (R04199, EC 1.17.1.8). Catalysed by 4-hydroxy-tetrahydrodipicolinate reductase: soil367_13705.
5. 2,3,4,5-Tetrahydrodipicolinate => N-Succinyl-2-L-amino-6-oxoheptanedioate. Succinyl-CoA + 2,3,4,5-Tetrahydrodipicolinate + H2O <=> CoA + N-Succinyl-2-L-amino-6-oxoheptanedioate (R04365, EC 2.3.1.117). Catalysed by 2,3,4,5-tetrahydropyridine-2,6-dicarboxylate N-succinyltransferase: dapD (soil367_11150).
6. N-Succinyl-2-L-amino-6-oxoheptanedioate <=> N-Succinyl-LL-2,6-diaminoheptanedioate. N-Succinyl-LL-2,6-diaminoheptanedioate + 2-Oxoglutarate <=> N-Succinyl-2-L-amino-6-oxoheptanedioate + L-Glutamate (R04475, EC 2.6.1.17). Catalysed by acetylornithine/N-succinyldiaminopimelate aminotransferase: soil367_04590; N-succinyldiaminopimelate aminotransferase: dapC (soil367_11140).
7. N-Succinyl-LL-2,6-diaminoheptanedioate => LL-2,6-Diaminoheptanedioate. N-Succinyl-LL-2,6-diaminoheptanedioate + H2O <=> Succinate + LL-2,6-Diaminoheptanedioate (R02734, EC 3.5.1.18). Catalysed by succinyl-diaminopimelate desuccinylase: soil367_11155.
8. LL-2,6-Diaminoheptanedioate <=> meso-2,6-Diaminoheptanedioate (R02735, EC 5.1.1.7). Catalysed by diaminopimelate epimerase: soil367_16280.
9. meso-2,6-Diaminoheptanedioate => L-Lysine. meso-2,6-Diaminoheptanedioate <=> L-Lysine + CO2 (R00451, EC 4.1.1.20). Catalysed by diaminopimelate decarboxylase: lysA (soil367_16285).

Further reactions
- meso-2,6-Diaminoheptanedioate => UDP-N-acetylmuramoyl-L-alanyl-gamma-D-glutamyl-meso-2,6-diaminopimelate. ATP + UDP-N-acetylmuramoyl-L-alanyl-D-glutamate + meso-2,6-Diaminoheptanedioate <=> ADP + Orthophosphate + UDP-N-acetylmuramoyl-L-alanyl-gamma-D-glutamyl-meso-2,6-diaminopimelate (R02788, EC 6.3.2.13). Catalysed by UDP-N-acetylmuramoyl-L-alanyl-D-glutamate--2,6-diaminopimelate ligase: soil367_03870.
- UDP-N-acetylmuramoyl-L-alanyl-gamma-D-glutamyl-meso-2,6-diaminopimelate => UDP-N-acetylmuramoyl-L-alanyl-D-glutamyl-6-carboxy-L-lysyl-D-alanyl-D-alanine. ATP + UDP-N-acetylmuramoyl-L-alanyl-gamma-D-glutamyl-meso-2,6-diaminopimelate + D-Alanyl-D-alanine <=> ADP + Orthophosphate + UDP-N-acetylmuramoyl-L-alanyl-D-glutamyl-6-carboxy-L-lysyl-D-alanyl-D-alanine (R04617, EC 6.3.2.10). Catalysed by UDP-N-acetylmuramoyl-tripeptide--D-alanyl-D-alanine ligase: soil367_03875, soil367_10280.
- L-Homoserine <=> L-Aspartate 4-semialdehyde. L-Homoserine + NAD+ <=> L-Aspartate 4-semialdehyde + NADH + H+ (R01773, EC 1.1.1.3). Catalysed by homoserine dehydrogenase: soil367_04660.
- L-Homoserine <=> L-Aspartate 4-semialdehyde. L-Homoserine + NADP+ <=> L-Aspartate 4-semialdehyde + NADPH + H+ (R01775, EC 1.1.1.3). Catalysed by homoserine dehydrogenase: soil367_04660.

Modules complete in this genome
- Lysine biosynthesis, succinyl-DAP pathway, aspartate => lysine (M00016)
